2692236.3 (emmamglass/ProbioticsAndWomensHealth): Aminobenzoate degradation
Organism: Thalassovita mangrovi
19 reactions and 32 genes.
The model file names no subsystems; reactions are grouped by the subsystem or pathway that their identifiers have in BiGG, VMH, KEGG or MetaCyc, so a group may be only a fragment of its pathway.
The model names genes by KEGG entries, such as tgl:HFZ77_17795. These are probably homologs, not this organism's own genes.

1. 3-O-Methylgallate:oxygen 4,5-oxidoreductase (decyclizing) (rxn02983_c), EC 1.13.11.8
   3-O-Methylgallate + O2 => Methanol + 2-Pyrone-4,6-dicarboxylate + H+  (cytosol)
   Genes: tgl:HFZ77_17795 or tgl:HFZ77_17790

2. Gallate:Oxygen Oxidoreductase (rxn16409_c), EC 1.13.11.57
   O2 + Gallate => 4-Oxalomesaconate + 2 H+  (cytosol)
   Genes: tgl:HFZ77_17795 or tgl:HFZ77_17790

3. benzamide hydro-lyase (rxn03875_c), EC 4.2.1.84
   Cyanobenzene + H2O <=> Benzamide  (cytosol)
   Genes: rom:EI983_09570 or tgl:HFZ77_16885 or tgl:HFZ77_16890

4. Acylamide aminohydrolase (rxn03869_c), EC 3.5.1.4
   Benzamide + H2O => Benzoate + NH3  (cytosol)
   Genes: tii:DY252_00160 or lagg:B0E33_10030 or mvq:MYVA_1393 or tgl:HFZ77_03920 or con:TQ29_10210 or pleo:OHA_2_00091

5. Nitrile aminohydrolase (rxn03870_c), EC 3.5.5.1
   Cyanobenzene + 2 H2O <=> NH3 + Benzoate  (cytosol)
   Genes: mbs:MRBBS_2036 or mes:Meso_0079

6. nitrosobenzene:NADP+ oxidoreductase (rxn31962_c), EC 1.7.1.-
   Nitrobenzol + NADPH + H+ <=> Nitrosobenzene + H2O + NADP  (cytosol)
   Genes: ag:AAK26512

7. hydroxylaminobenzene:NADP+ oxidoreductase (rxn32220_c), EC 1.7.1.-
   NADPH + H+ + Nitrosobenzene <=> N-Hydroxyarylamine + NADP  (cytosol)
   Genes: ag:AAK26512

8. 3-hydroxy-5-oxohexanoyl-CoA:acetate CoA-transferase (rxn07623_c), EC 2.8.3.-, 2.8.3.8
   3-Hydroxy-5-oxohexanoate + Acetyl-CoA <=> 3-Hydroxy-5-oxohexanoyl-CoA + Acetate  (cytosol)
   Genes: tgl:HFZ77_17750

9. vanillin:NAD oxidoreductase (rxn03969_c), EC 1.2.1.67
   Vanillin + H2O + NAD <=> NADH + 2 H+ + Vanillate  (cytosol)
   Genes: brn:D1F64_16100 or pstg:E8M01_18255 or rbg:BG454_07570 or phr:C6569_00880

10. vanillate:oxygen oxidoreductase (demethylating) (rxn03586_c), EC 1.14.13.82
   Vanillate + NADH + O2 + H+ => H2O + NAD + Formaldehyde + Protocatechuate  (cytosol)
   Genes: mpq:ABA45_16005 or thk:CCZ27_20580 or paec:M802_5074 or mum:FCL38_02385

11. phenol,NADPH:oxogen oxidoreductase (2-hydroxylating) (rxn00586_c), EC 1.14.13.7
   Phenol + NADPH + O2 + H+ => H2O + NADP + Catechol  (cytosol)
   Genes: sagu:CDO87_00660

12. anthranilyl-CoA,NADH:oxygen oxidoreductase (de-aromatizing) (rxn02809_c), EC 1.14.13.40
   Anthranilyl-CoA + 2 NADPH + O2 + 2 H+ => 2-Amino-5-oxo-cyclohex-1-enecarboxy-CoA + H2O + 2 NADP  (cytosol)
   Genes: ceh:CEW89_04070 or mrm:A7982_12512

13. anthranilyl-CoA,NADH:oxygen oxidoreductase (de-aromatizing) (rxn02808_c), EC 1.14.13.40
   2 NADH + O2 + 2 H+ + Anthranilyl-CoA => 2-Amino-5-oxo-cyclohex-1-enecarboxy-CoA + H2O + 2 NAD  (cytosol)
   Genes: ceh:CEW89_04070 or mrm:A7982_12512

14. 4-Nitrophenylphosphatase (rxn27618_c), EC 3.1.3.1, 3.1.3.2, 3.1.3.41
   4-Nitrophenyl phosphate + H2O <=> PNP + Phosphate  (cytosol)
   Genes: tro:trd_1070

15. 4-nitrophenol,NADH:oxygen oxidoreductase (2-hydroxylating) (rxn02165_c), EC 1.14.13.29
   PNP + NADH + O2 + H+ <=> 4-Nitrocatechol + H2O + NAD  (cytosol)
   Genes: rxy:Rxyl_1858

16. Benzoyl phosphate phosphohydrolase (rxn01034_c), EC 3.6.1.7
   Benzoyl phosphate + H2O => Phosphate + H+ + Benzoate  (cytosol)
   Genes: pecq:AD017_30410 or tgl:HFZ77_08335

17. rxn07541 (rxn07541_c), EC 1.7.1.-
   o-Nitrobenzoate + 2 NADPH + 2 H+ <=> o-Hydroxylaminobenzoate + H2O + 2 NADP  (cytosol)
   Genes: ag:BAF56676

18. (S)-2-Hydroxy-2-Phenylacetate:Acceptor 2-Oxidoreductase (rxn07479_c), EC 1.1.99.31
   (S)-Mandelate + FMN <=> FMNH2 + Benzoylformate  (cytosol)
   Genes: bhm:D558_0941

19. Anthranilate,Nadh:Oxygen Oxidoreductase (1,2-Hydroxylating, Deaminating, Decarboxylating) (rxn00594_c), EC 1.14.12.1
   Anthranilate + NADH + O2 + 3 H+ => NAD + CO2 + NH3 + Catechol  (cytosol)